Thiamine diphosphate biosynthesis in Micromonospora kangleipakensis

Class: Cofactor biosynthesis. Proteins placed by automatic annotation (unreviewed entries).

Sub-pathway: 4-amino-2-methyl-5-diphosphomethylpyrimidine from 5-amino-1-(5-phospho-D-ribosyl)imidazole
Step 2 of 3: hydroxymethylpyrimidine kinase (EC 2.7.1.49); phosphooxymethylpyrimidine kinase (EC 2.7.4.7). Genes: EV384_6951 (A0A4Q8BL78)
  4-amino-5-hydroxymethyl-2-methylpyrimidine + ATP = 4-amino-2-methyl-5-(phosphooxymethyl)pyrimidine + ADP + H(+) [RHEA:23096]
  4-amino-2-methyl-5-(phosphooxymethyl)pyrimidine + ATP = 4-amino-2-methyl-5-(diphosphooxymethyl)pyrimidine + ADP [RHEA:19893]

Sub-pathway: thiamine phosphate from 4-amino-2-methyl-5-diphosphomethylpyrimidine and 4-methyl-5-(2-phosphoethyl)-thiazole
Step 1 of 1: thiamine phosphate synthase (EC 2.5.1.3). Genes: thiE (EV384_6956, A0A4Q8BJD3)
  2-[(2R,5Z)-2-carboxy-4-methylthiazol-5(2H)-ylidene]ethyl phosphate + 4-amino-2-methyl-5-(diphosphooxymethyl)pyrimidine + 2 H(+) = thiamine phosphate + CO2 + diphosphate [RHEA:47844]
  4-methyl-5-(2-phosphooxyethyl)-thiazole + 4-amino-2-methyl-5-(diphosphooxymethyl)pyrimidine + H(+) = thiamine phosphate + diphosphate [RHEA:22328]
  2-(2-carboxy-4-methylthiazol-5-yl)ethyl phosphate + 4-amino-2-methyl-5-(diphosphooxymethyl)pyrimidine + 2 H(+) = thiamine phosphate + CO2 + diphosphate [RHEA:47848]

Sub-pathway: thiamine diphosphate from thiamine phosphate
Step 1 of 1: thiamine-phosphate kinase (EC 2.7.4.16). Genes: thiL (EV384_2353, A0A4Q8BAD3)
  thiamine phosphate + ATP = thiamine diphosphate + ADP [RHEA:15913]

Not placed at a step:
Member: glycine oxidase (EC 1.4.3.19). Genes: EV384_6955 (A0A4Q8BL24)
  glycine + O2 + H2O = glyoxylate + H2O2 + NH4(+) [RHEA:11532]
Member: phosphomethylpyrimidine synthase (EC 4.1.99.17). Genes: thiC (EV384_6950, A0A4Q8BJX4)
  5-amino-1-(5-phospho-beta-D-ribosyl)imidazole + S-adenosyl-L-methionine = 4-amino-2-methyl-5-(phosphooxymethyl)pyrimidine + CO + 5'-deoxyadenosine + formate + L-methionine + 3 H(+) [RHEA:24840]
Member: thiazole synthase (EC 2.8.1.10). Genes: thiG (EV384_6953, A0A4Q8BKR7)
  [ThiS sulfur-carrier protein]-C-terminal-Gly-aminoethanethioate + 2-iminoacetate + 1-deoxy-D-xylulose 5-phosphate = [ThiS sulfur-carrier protein]-C-terminal Gly-Gly + 2-[(2R,5Z)-2-carboxy-4-methylthiazol-5(2H)-ylidene]ethyl phosphate + 2 H2O + H(+) [RHEA:26297]
